MapMan bin: Protein homeostasis > protein repair > protein-L-isoaspartate methyltransferase
Species: Oryza sativa Kitaake
Database: MapMan bin assignment (PLAZA 5.0)
Identifier: 19.5.1
Parent bin: Protein homeostasis > protein repair

Genes assigned to this bin (2):
- OsKitaake08g247100
- OsKitaake04g172400
